# Pentose and glucuronate interconversions - Neisseria shayeganii
KEGG pathway nsg00040
Organism: Neisseria shayeganii (Prokaryotes > Bacteria > Betaproteobacteria > Neisseria)
The steps and any description are KEGG's general ones. This genome's genes are matched to them by orthology.
Class: Metabolism > Carbohydrate metabolism

## Reactions
  D-Glucose 1-phosphate => UDP-glucose. UTP + D-Glucose 1-phosphate <=> Diphosphate + UDP-glucose (R00289, EC 2.7.7.9). Catalysed by UTP--glucose-1-phosphate uridylyltransferase: galU (H3L94_10425).
  D-Ribulose 5-phosphate <=> D-Xylulose 5-phosphate (R01529, EC 5.1.3.1). Catalysed by ribulose-phosphate 3-epimerase: rpe (H3L94_02175).
